Organism: Wenyingzhuangia fucanilytica. Proteins placed by automatic annotation (unreviewed entries).

Sub-pathway: UDP from UMP (UMPK route)
Step 1 of 1: UMP kinase (EC 2.7.4.22). Genes: pyrH (AXE80_09060, A0A1B1Y6P5)
  UMP + ATP = UDP + ADP [RHEA:24400]

Sub-pathway: CTP from UDP
Step 2 of 2: CTP synthase (glutamine hydrolyzing) (EC 6.3.4.2). Genes: pyrG (AXE80_02320, A0A1B1Y365)
  UTP + L-glutamine + ATP + H2O = CTP + L-glutamate + ADP + phosphate + 2 H(+) [RHEA:26426]
  L-glutamine + H2O = L-glutamate + NH4(+) [RHEA:15889]
  UTP + NH4(+) + ATP = CTP + ADP + phosphate + 2 H(+) [RHEA:16597]

Pathway: CTP biosynthesis via de novo pathway (pyrimidine metabolism) in Wenyingzhuangia fucanilytica.
